MapMan bin: Protein biosynthesis > cytosolic ribosome > large subunit (LSU) > LSU processome component > ITS2 rRNA removal
Species: Galdieria sulphuraria
Database: MapMan bin assignment (Mercator4 X4, Ensembl Plants 39)
Identifier: 17.1.1.2.16
Parent bin: Protein biosynthesis > cytosolic ribosome > large subunit (LSU) > LSU processome component
Child terms with annotated genes: Protein biosynthesis > cytosolic ribosome > large subunit (LSU) > LSU processome component > ITS2 rRNA removal > LAS1 pre-rRNA cleavage factor (1); Protein biosynthesis > cytosolic ribosome > large subunit (LSU) > LSU processome component > ITS2 rRNA removal > GRC3 polynucleotide kinase (1); Protein biosynthesis > cytosolic ribosome > large subunit (LSU) > LSU processome component > ITS2 rRNA removal > APUM24 rRNA processing factor (1)

Protein biosynthesis > cytosolic ribosome > large subunit (LSU) > LSU processome component > ITS2 rRNA removal > LAS1 pre-rRNA cleavage factor (1):
Gasu_18890

Protein biosynthesis > cytosolic ribosome > large subunit (LSU) > LSU processome component > ITS2 rRNA removal > GRC3 polynucleotide kinase (1):
- Gasu_02980 (uncharacterized protein)

Protein biosynthesis > cytosolic ribosome > large subunit (LSU) > LSU processome component > ITS2 rRNA removal > APUM24 rRNA processing factor (1):
- Gasu_27940 (RNA-binding protein)
